Organism: Leekyejoonella antrihumi. Proteins placed by automatic annotation (unreviewed entries).

Sub-pathway: XMP from IMP
Step 1 of 1: IMP dehydrogenase (EC 1.1.1.205). Genes: guaB (FGL98_10715, A0A563E0X1)
  IMP + NAD(+) + H2O = XMP + NADH + H(+) [RHEA:11708]

Pathway: XMP biosynthesis via de novo pathway (purine metabolism) in Leekyejoonella antrihumi.
